Organism: Salvia bowleyana
Source: MapMan bin assignment (PLAZA 5.0)

Genes assigned to this bin (1):
- SalBow3G0720

MapMan bin: Lipid metabolism > lipid degradation > phospholipase activities > phospholipase D activities > phospholipase D (PLD-delta)
Identifier: 5.7.2.4.3
Parent bin: Lipid metabolism > lipid degradation > phospholipase activities > phospholipase D activities
